MapMan bin: Protein homeostasis > protein quality control > mitochondrial Hsp70 chaperone system > chaperone (mtHsc70)
Species: Marchantia polymorpha
Database: MapMan bin assignment (PLAZA 5.0)
Identifier: 19.1.3.1
Parent bin: Protein homeostasis > protein quality control > mitochondrial Hsp70 chaperone system

Genes assigned to this bin (1):
- Mapoly0013s0060
